1,6-anhydro-N-acetylmuramate degradation in Fuscibacter oryzae

Class: Amino-sugar metabolism. Proteins placed by automatic annotation (unreviewed entries).

Member: anhydro-N-acetylmuramic acid kinase (EC 2.7.1.170). Genes: anmK (JI744_05375, A0A8J7MQ68)
  1,6-anhydro-N-acetyl-beta-muramate + ATP + H2O = N-acetyl-D-muramate 6-phosphate + ADP + H(+) [RHEA:24952]
